Organism: Acinetobacter baumannii AB0057. Proteins placed by automatic annotation (unreviewed entries).

Member: carnitine monooxygenase (EC 1.14.13.239). Genes: AB57_0900 (A0A7U3Y5Q1), AB57_0903 (A0A7U5LZS8)
  (R)-carnitine + NADPH + O2 + H(+) = (3R)-3-hydroxy-4-oxobutanoate + trimethylamine + NADP(+) + H2O [RHEA:55368]
  (R)-carnitine + NADH + O2 + H(+) = (3R)-3-hydroxy-4-oxobutanoate + trimethylamine + NAD(+) + H2O [RHEA:55396]

Pathway: carnitine metabolism (amine and polyamine metabolism) in Acinetobacter baumannii AB0057.
